Fatty acid biosynthesis - Cupriavidus cauae
KEGG pathway ccax00061
Organism: Cupriavidus cauae (Prokaryotes > Bacteria > Betaproteobacteria > Cupriavidus)
Derived from the reference map by orthology, which does not show that the pathway is active here.
Class: Metabolism > Lipid metabolism

## Fatty acid biosynthesis, elongation (module M00083, complete in this genome)
Step 1: Acetyl-[acyl-carrier protein] + Malonyl-[acyl-carrier protein] => Acetoacetyl-[acp]. Acetyl-[acyl-carrier protein] + Malonyl-[acyl-carrier protein] <=> Acetoacetyl-[acp] + CO2 + Acyl-carrier protein (R04355, EC 2.3.1.179, 2.3.1.41). Catalysed by 3-oxoacyl-[acyl-carrier-protein] synthase I: KZ686_22375; 3-oxoacyl-[acyl-carrier-protein] synthase II: fabF (KZ686_14010).
Step 2: Acetoacetyl-[acp] <=> (3R)-3-Hydroxybutanoyl-[acyl-carrier protein]. (3R)-3-Hydroxybutanoyl-[acyl-carrier protein] + NADP+ <=> Acetoacetyl-[acp] + NADPH + H+ (R04533, EC 1.1.1.100). Catalysed by 3-oxoacyl-[acyl-carrier protein] reductase: KZ686_08055, KZ686_12035, fabG (KZ686_14020), fabG (KZ686_22420), KZ686_23470, KZ686_25205, KZ686_25370, fabG (KZ686_01040), KZ686_01890.
Step 3: (3R)-3-Hydroxybutanoyl-[acyl-carrier protein] <=> But-2-enoyl-[acyl-carrier protein]. (3R)-3-Hydroxybutanoyl-[acyl-carrier protein] <=> But-2-enoyl-[acyl-carrier protein] + H2O (R04428, EC 4.2.1.59). Catalysed by 3-hydroxyacyl-[acyl-carrier-protein] dehydratase: fabZ (KZ686_12285).
Step 4: But-2-enoyl-[acyl-carrier protein] <=> Butyryl-[acp]. Butyryl-[acp] + NAD+ <=> But-2-enoyl-[acyl-carrier protein] + NADH + H+ (R04429, EC 1.3.1.9). Catalysed by enoyl-[acyl-carrier protein] reductase I: fabI (KZ686_13405). Alternatively: Butyryl-[acp] + NADP+ <=> But-2-enoyl-[acyl-carrier protein] + NADPH + H+ (R04430, EC 1.3.1.10). Catalysed by enoyl-[acyl-carrier protein] reductase I: fabI.
Step 5: Butyryl-[acp] + Malonyl-[acyl-carrier protein] => 3-Oxohexanoyl-[acp]. Butyryl-[acp] + Malonyl-[acyl-carrier protein] <=> 3-Oxohexanoyl-[acp] + CO2 + Acyl-carrier protein (R04952, EC 2.3.1.179, 2.3.1.41). Catalysed by 3-oxoacyl-[acyl-carrier-protein] synthase I: KZ686_22375; 3-oxoacyl-[acyl-carrier-protein] synthase II: fabF.
Step 6: 3-Oxohexanoyl-[acp] <=> (3R)-3-Hydroxyhexanoyl-[acyl-carrier protein]. (3R)-3-Hydroxyhexanoyl-[acyl-carrier protein] + NADP+ <=> 3-Oxohexanoyl-[acp] + NADPH + H+ (R04953, EC 1.1.1.100). Catalysed by 3-oxoacyl-[acyl-carrier protein] reductase: KZ686_08055, KZ686_12035, fabG, KZ686_23470, KZ686_25205, KZ686_25370, KZ686_01890.
Step 7: (3R)-3-Hydroxyhexanoyl-[acyl-carrier protein] <=> trans-Hex-2-enoyl-[acp]. (3R)-3-Hydroxyhexanoyl-[acyl-carrier protein] <=> trans-Hex-2-enoyl-[acp] + H2O (R04954, EC 4.2.1.59). Catalysed by 3-hydroxyacyl-[acyl-carrier-protein] dehydratase: fabZ.
Step 8: trans-Hex-2-enoyl-[acp] <=> Hexanoyl-[acp]. Hexanoyl-[acp] + NAD+ <=> trans-Hex-2-enoyl-[acp] + NADH + H+ (R04955, EC 1.3.1.9). Catalysed by enoyl-[acyl-carrier protein] reductase I: fabI. Alternatively: Hexanoyl-[acp] + NADP+ <=> trans-Hex-2-enoyl-[acp] + NADPH + H+ (R04956, EC 1.3.1.10). Catalysed by enoyl-[acyl-carrier protein] reductase I: fabI.
Step 9: Hexanoyl-[acp] + Malonyl-[acyl-carrier protein] => 3-Oxooctanoyl-[acp]. Hexanoyl-[acp] + Malonyl-[acyl-carrier protein] <=> 3-Oxooctanoyl-[acp] + CO2 + Acyl-carrier protein (R04957, EC 2.3.1.179, 2.3.1.41). Catalysed by 3-oxoacyl-[acyl-carrier-protein] synthase I: KZ686_22375; 3-oxoacyl-[acyl-carrier-protein] synthase II: fabF.
Step 10: 3-Oxooctanoyl-[acp] <=> (3R)-3-Hydroxyoctanoyl-[acyl-carrier protein]. (3R)-3-Hydroxyoctanoyl-[acyl-carrier protein] + NADP+ <=> 3-Oxooctanoyl-[acp] + NADPH + H+ (R04536, EC 1.1.1.100). Catalysed by 3-oxoacyl-[acyl-carrier protein] reductase: KZ686_08055, KZ686_12035, fabG, KZ686_23470, KZ686_25205, KZ686_25370, KZ686_01890.
Step 11: (3R)-3-Hydroxyoctanoyl-[acyl-carrier protein] <=> trans-Oct-2-enoyl-[acp]. (3R)-3-Hydroxyoctanoyl-[acyl-carrier protein] <=> trans-Oct-2-enoyl-[acp] + H2O (R04537, EC 4.2.1.59). Catalysed by 3-hydroxyacyl-[acyl-carrier-protein] dehydratase: fabZ.
Step 12: trans-Oct-2-enoyl-[acp] <=> Octanoyl-[acp]. Octanoyl-[acp] + NAD+ <=> trans-Oct-2-enoyl-[acp] + NADH + H+ (R04958, EC 1.3.1.9). Catalysed by enoyl-[acyl-carrier protein] reductase I: fabI. Alternatively: Octanoyl-[acp] + NADP+ <=> trans-Oct-2-enoyl-[acp] + NADPH + H+ (R04959, EC 1.3.1.10). Catalysed by enoyl-[acyl-carrier protein] reductase I: fabI.
Step 13: Octanoyl-[acp] + Malonyl-[acyl-carrier protein] => 3-Oxodecanoyl-[acp]. Octanoyl-[acp] + Malonyl-[acyl-carrier protein] <=> 3-Oxodecanoyl-[acp] + CO2 + Acyl-carrier protein (R04960, EC 2.3.1.179, 2.3.1.41). Catalysed by 3-oxoacyl-[acyl-carrier-protein] synthase I: KZ686_22375; 3-oxoacyl-[acyl-carrier-protein] synthase II: fabF.
Step 14: 3-Oxodecanoyl-[acp] <=> (3R)-3-Hydroxydecanoyl-[acyl-carrier protein]. (3R)-3-Hydroxydecanoyl-[acyl-carrier protein] + NADP+ <=> 3-Oxodecanoyl-[acp] + NADPH (R04534, EC 1.1.1.100). Catalysed by 3-oxoacyl-[acyl-carrier protein] reductase: KZ686_08055, KZ686_12035, fabG, KZ686_23470, KZ686_25205, KZ686_25370, KZ686_01890.
Step 15: (3R)-3-Hydroxydecanoyl-[acyl-carrier protein] <=> trans-Dec-2-enoyl-[acp]. (3R)-3-Hydroxydecanoyl-[acyl-carrier protein] <=> trans-Dec-2-enoyl-[acp] + H2O (R04535, EC 4.2.1.59). Catalysed by 3-hydroxyacyl-[acyl-carrier-protein] dehydratase: fabZ.
Step 16: trans-Dec-2-enoyl-[acp] <=> Decanoyl-[acp]. Decanoyl-[acp] + NAD+ <=> trans-Dec-2-enoyl-[acp] + NADH + H+ (R04961, EC 1.3.1.9). Catalysed by enoyl-[acyl-carrier protein] reductase I: fabI. Alternatively: Decanoyl-[acp] + NADP+ <=> trans-Dec-2-enoyl-[acp] + NADPH + H+ (R04962, EC 1.3.1.10). Catalysed by enoyl-[acyl-carrier protein] reductase I: fabI.
Step 17: Decanoyl-[acp] + Malonyl-[acyl-carrier protein] => 3-Oxododecanoyl-[acp]. Decanoyl-[acp] + Malonyl-[acyl-carrier protein] <=> 3-Oxododecanoyl-[acp] + CO2 + Acyl-carrier protein (R04963, EC 2.3.1.179, 2.3.1.41). Catalysed by 3-oxoacyl-[acyl-carrier-protein] synthase I: KZ686_22375; 3-oxoacyl-[acyl-carrier-protein] synthase II: fabF.
Step 18: 3-Oxododecanoyl-[acp] <=> (3R)-3-Hydroxydodecanoyl-[acyl-carrier protein]. (3R)-3-Hydroxydodecanoyl-[acyl-carrier protein] + NADP+ <=> 3-Oxododecanoyl-[acp] + NADPH + H+ (R04964, EC 1.1.1.100). Catalysed by 3-oxoacyl-[acyl-carrier protein] reductase: KZ686_08055, KZ686_12035, fabG, KZ686_23470, KZ686_25205, KZ686_25370, KZ686_01890.
Step 19: (3R)-3-Hydroxydodecanoyl-[acyl-carrier protein] <=> trans-Dodec-2-enoyl-[acp]. (3R)-3-Hydroxydodecanoyl-[acyl-carrier protein] <=> trans-Dodec-2-enoyl-[acp] + H2O (R04965, EC 4.2.1.59). Catalysed by 3-hydroxyacyl-[acyl-carrier-protein] dehydratase: fabZ.
Step 20: trans-Dodec-2-enoyl-[acp] <=> Dodecanoyl-[acyl-carrier protein]. Dodecanoyl-[acyl-carrier protein] + NAD+ <=> trans-Dodec-2-enoyl-[acp] + NADH + H+ (R04724, EC 1.3.1.9). Catalysed by enoyl-[acyl-carrier protein] reductase I: fabI. Alternatively: Dodecanoyl-[acyl-carrier protein] + NADP+ <=> trans-Dodec-2-enoyl-[acp] + NADPH + H+ (R04725, EC 1.3.1.10). Catalysed by enoyl-[acyl-carrier protein] reductase I: fabI.
Step 21: Dodecanoyl-[acyl-carrier protein] + Malonyl-[acyl-carrier protein] => 3-Oxotetradecanoyl-[acp]. Dodecanoyl-[acyl-carrier protein] + Malonyl-[acyl-carrier protein] <=> 3-Oxotetradecanoyl-[acp] + CO2 + Acyl-carrier protein (R04726, EC 2.3.1.179, 2.3.1.41). Catalysed by 3-oxoacyl-[acyl-carrier-protein] synthase I: KZ686_22375; 3-oxoacyl-[acyl-carrier-protein] synthase II: fabF.
Step 22: 3-Oxotetradecanoyl-[acp] <=> (3R)-3-Hydroxytetradecanoyl-[acyl-carrier protein]. (3R)-3-Hydroxytetradecanoyl-[acyl-carrier protein] + NADP+ <=> 3-Oxotetradecanoyl-[acp] + NADPH + H+ (R04566, EC 1.1.1.100). Catalysed by 3-oxoacyl-[acyl-carrier protein] reductase: KZ686_08055, KZ686_12035, fabG, KZ686_23470, KZ686_25205, KZ686_25370, KZ686_01890.
Step 23: (3R)-3-Hydroxytetradecanoyl-[acyl-carrier protein] <=> trans-Tetradec-2-enoyl-[acp]. (3R)-3-Hydroxytetradecanoyl-[acyl-carrier protein] <=> trans-Tetradec-2-enoyl-[acp] + H2O (R04568, EC 4.2.1.59). Catalysed by 3-hydroxyacyl-[acyl-carrier-protein] dehydratase: fabZ.
Step 24: trans-Tetradec-2-enoyl-[acp] <=> Tetradecanoyl-[acp]. Tetradecanoyl-[acp] + NAD+ <=> trans-Tetradec-2-enoyl-[acp] + NADH + H+ (R04966, EC 1.3.1.9). Catalysed by enoyl-[acyl-carrier protein] reductase I: fabI. Alternatively: Tetradecanoyl-[acp] + NADP+ <=> trans-Tetradec-2-enoyl-[acp] + NADPH + H+ (R04967, EC 1.3.1.10). Catalysed by enoyl-[acyl-carrier protein] reductase I: fabI.
Step 25: Tetradecanoyl-[acp] + Malonyl-[acyl-carrier protein] => 3-Oxohexadecanoyl-[acp]. Tetradecanoyl-[acp] + Malonyl-[acyl-carrier protein] <=> 3-Oxohexadecanoyl-[acp] + CO2 + Acyl-carrier protein (R04968, EC 2.3.1.179, 2.3.1.41). Catalysed by 3-oxoacyl-[acyl-carrier-protein] synthase I: KZ686_22375; 3-oxoacyl-[acyl-carrier-protein] synthase II: fabF.
Step 26: 3-Oxohexadecanoyl-[acp] <=> (3R)-3-Hydroxypalmitoyl-[acyl-carrier protein]. (3R)-3-Hydroxypalmitoyl-[acyl-carrier protein] + NADP+ <=> 3-Oxohexadecanoyl-[acp] + NADPH + H+ (R04543, EC 1.1.1.100). Catalysed by 3-oxoacyl-[acyl-carrier protein] reductase: KZ686_08055, KZ686_12035, fabG, KZ686_23470, KZ686_25205, KZ686_25370, KZ686_01890.
Step 27: (3R)-3-Hydroxypalmitoyl-[acyl-carrier protein] <=> trans-Hexadec-2-enoyl-[acp]. (3R)-3-Hydroxypalmitoyl-[acyl-carrier protein] <=> trans-Hexadec-2-enoyl-[acp] + H2O (R04544, EC 4.2.1.59). Catalysed by 3-hydroxyacyl-[acyl-carrier-protein] dehydratase: fabZ.
Step 28: trans-Hexadec-2-enoyl-[acp] <=> Hexadecanoyl-[acp]. Hexadecanoyl-[acp] + NAD+ <=> trans-Hexadec-2-enoyl-[acp] + NADH + H+ (R04969, EC 1.3.1.9). Catalysed by enoyl-[acyl-carrier protein] reductase I: fabI. Alternatively: Hexadecanoyl-[acp] + NADP+ <=> trans-Hexadec-2-enoyl-[acp] + NADPH + H+ (R04970, EC 1.3.1.10). Catalysed by enoyl-[acyl-carrier protein] reductase I: fabI.

## Fatty acid biosynthesis, initiation (module M00082, complete in this genome)
Step 1: Acetyl-CoA <=> Malonyl-CoA. ATP + Acetyl-CoA + HCO3- <=> ADP + Orthophosphate + Malonyl-CoA (R00742, EC 6.4.1.2). Catalysed by acetyl-CoA carboxylase, biotin carboxylase subunit: KZ686_04750, accC (KZ686_01085); acetyl-CoA carboxylase carboxyl transferase subunit alpha: KZ686_09360; acetyl-CoA carboxylase carboxyl transferase subunit beta: accD (KZ686_14190); acetyl-CoA carboxylase biotin carboxyl carrier protein: KZ686_04755, accB (KZ686_01080); acetyl-CoA/propionyl-CoA/long-chain acyl-CoA carboxylase, biotin carboxylase, biotin carboxyl carrier protein: KZ686_24180.
Step 2: Malonyl-CoA => Malonyl-[acyl-carrier protein]. Malonyl-CoA + Acyl-carrier protein <=> CoA + Malonyl-[acyl-carrier protein] (R01626, EC 2.3.1.39). Catalysed by [acyl-carrier-protein] S-malonyltransferase: fabD (KZ686_14025).
Step 3: From the substrate of step 1: Acetyl-CoA => Acetyl-[acyl-carrier protein]. Reaction R01624. No gene is listed for this step.
Step 4: Acetyl-[acyl-carrier protein] + Malonyl-[acyl-carrier protein] => Acetoacetyl-[acp]. Reaction R04355 (KZ686_22375, fabF), as in step 1 of module M00083.
Alternative to steps 3-4: Acetyl-CoA + Malonyl-[acyl-carrier protein] => Acetoacetyl-[acp]. Acetyl-CoA + Malonyl-[acyl-carrier protein] <=> Acetoacetyl-[acp] + CoA + CO2 (R10707, EC 2.3.1.180). Catalysed by 3-oxoacyl-[acyl-carrier-protein] synthase III: KZ686_14030.

## Further reactions
Hexadecanoic acid => Palmitoyl-CoA. ATP + Hexadecanoic acid + CoA <=> AMP + Palmitoyl-CoA + Diphosphate (R01280, EC 6.2.1.3). Catalysed by long-chain-fatty-acid---CoA ligase: KZ686_05110, KZ686_01440, KZ686_01840, KZ686_03980.
Acyl-[acyl-carrier protein] + Malonyl-[acyl-carrier protein] => 3-Oxoacyl-[acyl-carrier protein]. Acyl-[acyl-carrier protein] + Malonyl-[acyl-carrier protein] <=> 3-Oxoacyl-[acyl-carrier protein] + CO2 + Acyl-carrier protein (R02768, EC 2.3.1.179, 2.3.1.41). Catalysed by 3-oxoacyl-[acyl-carrier-protein] synthase I: KZ686_22375; 3-oxoacyl-[acyl-carrier-protein] synthase II: fabF.
3-Oxoacyl-[acyl-carrier protein] <=> (3R)-3-Hydroxyacyl-[acyl-carrier protein]. (3R)-3-Hydroxyacyl-[acyl-carrier protein] + NADP+ <=> 3-Oxoacyl-[acyl-carrier protein] + NADPH + H+ (R02767, EC 1.1.1.100). Catalysed by 3-oxoacyl-[acyl-carrier protein] reductase: KZ686_08055, KZ686_12035, fabG, KZ686_23470, KZ686_25205, KZ686_25370, KZ686_01890.
(3R)-3-Hydroxyacyl-[acyl-carrier protein] <=> trans-2,3-Dehydroacyl-[acyl-carrier protein]. (3R)-3-Hydroxyacyl-[acyl-carrier protein] <=> trans-2,3-Dehydroacyl-[acyl-carrier protein] + H2O (R10208, EC 4.2.1.59). Catalysed by 3-hydroxyacyl-[acyl-carrier-protein] dehydratase: fabZ.
trans-2,3-Dehydroacyl-[acyl-carrier protein] <=> Acyl-[acyl-carrier protein]. Acyl-[acyl-carrier protein] + NAD+ <=> trans-2,3-Dehydroacyl-[acyl-carrier protein] + NADH + H+ (R01403, EC 1.3.1.9). Catalysed by enoyl-[acyl-carrier protein] reductase I: fabI.
trans-2,3-Dehydroacyl-[acyl-carrier protein] <=> Acyl-[acyl-carrier protein]. Acyl-[acyl-carrier protein] + NADP+ <=> trans-2,3-Dehydroacyl-[acyl-carrier protein] + NADPH + H+ (R01404, EC 1.3.1.10). Catalysed by enoyl-[acyl-carrier protein] reductase I: fabI.
Hexadecanoyl-[acp] + Malonyl-[acyl-carrier protein] => 3-Oxostearoyl-[acp]. Hexadecanoyl-[acp] + Malonyl-[acyl-carrier protein] <=> 3-Oxostearoyl-[acp] + Acyl-carrier protein + CO2 (R07762, EC 2.3.1.179, 2.3.1.41). Catalysed by 3-oxoacyl-[acyl-carrier-protein] synthase I: KZ686_22375; 3-oxoacyl-[acyl-carrier-protein] synthase II: fabF.
3-Oxostearoyl-[acp] <=> (3R)-3-Hydroxyoctadecanoyl-[acyl-carrier protein]. 3-Oxostearoyl-[acp] + NADPH + H+ <=> (3R)-3-Hydroxyoctadecanoyl-[acyl-carrier protein] + NADP+ (R07763, EC 1.1.1.100). Catalysed by 3-oxoacyl-[acyl-carrier protein] reductase: KZ686_08055, KZ686_12035, fabG, KZ686_23470, KZ686_25205, KZ686_25370, KZ686_01890.
(3R)-3-Hydroxyoctadecanoyl-[acyl-carrier protein] <=> (2E)-Octadecenoyl-[acp]. (3R)-3-Hydroxyoctadecanoyl-[acyl-carrier protein] <=> (2E)-Octadecenoyl-[acp] + H2O (R07764, EC 2.3.1.-, 4.2.1.-). Catalysed by 3-hydroxyacyl-[acyl-carrier-protein] dehydratase: fabZ.
(2E)-Octadecenoyl-[acp] <=> Octadecanoyl-[acyl-carrier protein]. (2E)-Octadecenoyl-[acp] + NADH + H+ <=> Octadecanoyl-[acyl-carrier protein] + NAD+ (R07765, EC 1.3.1.9). Catalysed by enoyl-[acyl-carrier protein] reductase I: fabI.
Long-chain fatty acid => Long-chain acyl-CoA. ATP + Long-chain fatty acid + CoA <=> AMP + Diphosphate + Long-chain acyl-CoA (R00390, EC 6.2.1.3). Catalysed by long-chain-fatty-acid---CoA ligase: KZ686_05110, KZ686_01440, KZ686_01840, KZ686_03980.

## Compounds on the reference map, across all species
Acetyl-CoA; Malonyl-CoA; Palmitoyl-CoA; Acyl-[acyl-carrier protein]; Acyl-carrier protein; Hexadecanoic acid; Malonate; Long-chain fatty acid; 3-Oxoacyl-[acyl-carrier protein]; trans-2,3-Dehydroacyl-[acyl-carrier protein]; (9Z)-Octadecenoic acid; Oleoyl-[acyl-carrier protein]; Malonyl-[acyl-carrier protein]; (3R)-3-Hydroxyacyl-[acyl-carrier protein]; Octadecanoic acid; Decanoic acid; Dodecanoic acid; Long-chain acyl-CoA; Acetyl-[acyl-carrier protein]; Octadecanoyl-[acyl-carrier protein]; cis-Dec-3-enoyl-[acp]; But-2-enoyl-[acyl-carrier protein]; (3R)-3-Hydroxybutanoyl-[acyl-carrier protein]; (3R)-3-Hydroxydecanoyl-[acyl-carrier protein]; (3R)-3-Hydroxyoctanoyl-[acyl-carrier protein]; (3R)-3-Hydroxypalmitoyl-[acyl-carrier protein]; (3R)-3-Hydroxytetradecanoyl-[acyl-carrier protein]; Dodecanoyl-[acyl-carrier protein]; Acetoacetyl-[acp]; Butyryl-[acp]; 3-Oxohexanoyl-[acp]; (3R)-3-Hydroxyhexanoyl-[acyl-carrier protein]; trans-Hex-2-enoyl-[acp]; Hexanoyl-[acp]; 3-Oxooctanoyl-[acp]; trans-Oct-2-enoyl-[acp]; Octanoyl-[acp]; 3-Oxodecanoyl-[acp]; trans-Dec-2-enoyl-[acp]; Decanoyl-[acp]; 3-Oxododecanoyl-[acp]; (3R)-3-Hydroxydodecanoyl-[acyl-carrier protein]; trans-Dodec-2-enoyl-[acp]; 3-Oxotetradecanoyl-[acp]; trans-Tetradec-2-enoyl-[acp]; Tetradecanoyl-[acp]; 3-Oxohexadecanoyl-[acp]; trans-Hexadec-2-enoyl-[acp]; Hexadecanoyl-[acp]; Octanoic acid; Tetradecanoic acid; (9Z)-Hexadecenoic acid; 3-Oxostearoyl-[acp]; (3R)-3-Hydroxyoctadecanoyl-[acyl-carrier protein]; (2E)-Octadecenoyl-[acp]; Hexadecenoyl-[acyl-carrier protein]; Long-chain acyl-[acyl-carrier protein]; n-7 Unsaturated acyl-[acyl-carrier protein]

## Modules complete in this genome
beta-Oxidation, acyl-CoA synthesis (M00086)
Fatty acid biosynthesis, initiation (M00082)
Fatty acid biosynthesis, elongation (M00083)

## Related pathways
Citrate cycle (TCA cycle); Fatty acid degradation; beta-Alanine metabolism; Glycerolipid metabolism; Glycerophospholipid metabolism; Pyruvate metabolism; Lipoic acid metabolism
